# Cell wall organisation > cutin and suberin > cutin polyester biosynthesis > cutin synthase (DCR)

Organism: Fragaria vesca
Source: MapMan bin assignment (PLAZA 5.0)

Genes assigned to this bin (1):
- FvH4_7g30000

Identifier: 21.9.5.3
Parent bin: Cell wall organisation > cutin and suberin > cutin polyester biosynthesis
